One subsystem of 463014.3 (emmamglass/ProbioticsAndWomensHealth), a genome-scale metabolic model of Bordetella flabilis: 3 reactions and 5 genes.
The model file names no subsystems; reactions are grouped by the subsystem or pathway that their identifiers have in BiGG, VMH, KEGG or MetaCyc, so a group may be only a fragment of its pathway.
Gene identifiers with a prefix, such as rrs:RoseRS_2559, appear to be sequence matches in KEGG and can belong to other species.

1. ALAR, EC 5.1.1.1
   L-Alanine ⇌ D-Alanine  (cytosol)
   Genes: rrs:RoseRS_2559 or bfz:BAU07_09055

2. ALAALAr, EC 6.3.2.4
   ATP + 2 D-Alanine → ADP + Phosphate + H+ + Ala-Ala  (cytosol)
   Genes: dol:Dole_1891 or bfz:BAU07_05990

3. D-Alanine Aminotransferase, EC 2.6.1.21
   2-Oxoglutarate + D-Alanine ⇌ Pyruvate + D-Glutamate  (cytosol)
   Genes: bfz:BAU07_24770

Subsystem: D-Alanine metabolism